XMP biosynthesis via de novo pathway in Nocardioides jishulii

Class: Purine metabolism. Proteins placed by automatic annotation (unreviewed entries).

Sub-pathway: XMP from IMP
Step 1 of 1: IMP dehydrogenase (EC 1.1.1.205). Genes: guaB (FC770_06465, A0A4V5TKR3)
  IMP + NAD(+) + H2O = XMP + NADH + H(+) [RHEA:11708]
